# Phenylalanine, tyrosine and tryptophan biosynthesis - Cryptosporidium hominis
KEGG pathway cho00400
Organism: Cryptosporidium hominis (Eukaryotes > Protists > Alveolates > Apicomplexans)
The steps and any description are KEGG's general ones. This genome's genes are matched to them by orthology.
Class: Metabolism > Amino acid metabolism

Reactions:
Indoleglycerol phosphate <=> L-Tryptophan. L-Serine + Indoleglycerol phosphate <=> L-Tryptophan + D-Glyceraldehyde 3-phosphate + H2O (R02722, EC 4.2.1.20). Catalysed by tryptophan synthase beta chain: Chro.50503.
Indoleglycerol phosphate <=> Indole. Indoleglycerol phosphate <=> Indole + D-Glyceraldehyde 3-phosphate (R02340, EC 4.2.1.20). Catalysed by tryptophan synthase beta chain: Chro.50503.
Indole => L-Tryptophan. L-Serine + Indole <=> L-Tryptophan + H2O (R00674, EC 4.2.1.20). Catalysed by tryptophan synthase beta chain: Chro.50503.
